EMBL GEMs Caldisalinibacter kiritimatiensis L21 TH D2: Histidine metabolism
Organism: Caldisalinibacter kiritimatiensis L21 TH D2
5 reactions and 4 genes.
The model file names no subsystems; reactions are grouped by the subsystem or pathway that their identifiers have in BiGG, VMH, KEGG or MetaCyc, so a group may be only a fragment of its pathway.

reaction | equation | compartment | EC | gene rule | PMID
HISDr: Histidase r | L-Histidine => Ammonium + Urocanate | cytosol | 4.3.1.3 | WP_006307091.1 | -
URCN: Urocanase | H2O + Urocanate => 4-Imidazolone-5-propanoate | cytosol | 4.2.1.49 | WP_006315112.1 | -
IZPN: Imidazolonepropionase | H2O + 4-Imidazolone-5-propanoate => H+ + N-Formimidoyl-L-glutamate | cytosol | 3.5.2.7 | WP_006315116.1 | -
NFORGLUAH: N-Formyl-L-glutamate amidohydrolase | H2O + N-Formyl-L-glutamate => Formate + L-Glutamate + 2 H+ | cytosol | 3.5.1.68 | - | -
PRPPS: Phosphoribosylpyrophosphate synthetase | ATP + Alpha-D-Ribose 5-phosphate <=> AMP + H+ + 5-Phospho-alpha-D-ribose 1-diphosphate | cytosol | 2.7.6.1 | WP_006313884.1 | -